MapMan bin: External stimuli response > symbiont > arbuscule branching > transcription factor (RAD1)
Species: Cucumis sativus L.
Database: MapMan bin assignment (PLAZA 5.0)
Identifier: 26.10.2.3
Parent bin: External stimuli response > symbiont > arbuscule branching

Genes assigned to this bin (2):
- CsaV3_1G000850
- CsaV3_2G033970
